A KEGG organism pathway
Organism: Oryzias melastigma (Indian medaka) (Eukaryotes > Animals > Fishes > other Teleostei)
Projected from a reference pathway through KEGG orthologs, so not all of it need apply to this organism.

Interactions and regulation (reference wiring, genes placed by orthology):
- trh activates trhrb group (trhrb, trhra, trhr2, 112159382 [TRHR]).
- trhrb group activates gna11b group (gna11b, gna14a, gnb1b, gnb2, gnb3a, gnb3b, gnb5a, gnb5b, gng3, gng8, gng10, gng12a, gng13a, gng13b, gngt2b, 112148434 [GNAQ], 112163036 [GNAQ], 112150368 [GNA11], 112150647 [GNA15], 112138520 [GNB1], 112150213 [GNB4], 112141216 [GNB5], 112150354 [GNB5], 112148683 [GNG2], 112161467 [GNG4], si:ch211-286b5.5, 112145888 [GNG5], 112147619 [GNG5], 112150949 [GNG5], 112147952 [GNG7], 112138939 [GNG12]).
- gna11b group activates plcb2 group (plcb2, plcb3, plcb1l, 112158337 [PLCB], 112161697 [PLCB]).
- Urodilatin activates npr3 and 112136586 [NPR1].
- 112136586 [NPR1] activates 3',5'-Cyclic GMP.
- 3',5'-Cyclic GMP activates prkg1b group (prkg1b, prkg2, prkg3, 112161926 [PRKG2]).
- npr3 activates gnai2b group (gnai2b, gnai1, gnai3, gnao1b, gnb1b, gnb2, gnb3a, gnb3b, gnb5a, gnb5b, gng3, gng8, gng10, gng12a, gng13a, gng13b, gngt2b, 112144555 [GNAI], 112152429 [GNAI], 112152140 [GNAO], 112138520 [GNB1], 112150213 [GNB4], 112141216 [GNB5], 112150354 [GNB5], 112148683 [GNG2], 112161467 [GNG4], si:ch211-286b5.5, 112145888 [GNG5], 112147619 [GNG5], 112150949 [GNG5], 112147952 [GNG7], 112138939 [GNG12]).
- gnai2b group inhibits adcy1a group (adcy1a, adcy2b, adcy2a, adcy5, adcy7, adcy8, adcy9a, 112150580 [ADCY1], 112151984 [ADCY3], 112158145 [ADCY3], 112158993 [ADCY6], 112159026 [ADCY6], 112156739 [ADCY8], si:dkey-206f10.1, 112146809 [ADCY9]).
- adcy1a group activates 3',5'-Cyclic AMP.
- 3',5'-Cyclic AMP activates prkacaa group (prkacaa, prkacbb, prkacba, 112137621 [PKA]).
- ghrh activates ghrhrl.
- ghrhrl activates gnas group (gnas, gnb1b, gnb2, gnb3a, gnb3b, gnb5a, gnb5b, gng3, gng8, gng10, gng12a, gng13a, gng13b, gngt2b, 112145513 [GNAS], 112138520 [GNB1], 112150213 [GNB4], 112141216 [GNB5], 112150354 [GNB5], 112148683 [GNG2], 112161467 [GNG4], si:ch211-286b5.5, 112145888 [GNG5], 112147619 [GNG5], 112150949 [GNG5], 112147952 [GNG7], 112138939 [GNG12]).
- gnas group activates adcy1a group.
- sst1.2/sst5/112149597 [SST] activates sstr1b group (sstr1b, sstr2a, sstr3a, sstr5, 112141351 [SSTR2], 112146136 [SSTR2], 112137114 [SSTR3], 112145901 [SSTR5]).
- sstr1b group activates gnai2b group.
- gnrh2/gnrh3 activates gnrhr4 group (gnrhr4, 112139361 [GNRHR], 112160319 [GNRHR], 112160369 [GNRHR]).
- gnrhr4 group activates gna11b group and gnas group.
- crhb group (crhb, ucn1, ucn3l, 112144393 [CRH]) activates crhr1/crhr2.
- crhr1/crhr2 activates gna11b group, gnai2b group and gnas group.
- nppal group (nppal, nppcl2, nppcl, nppc) activates 112156508 [NPR2]/112163198 [NPR2] and npr3.
- 112156508 [NPR2]/112163198 [NPR2] activates 3',5'-Cyclic GMP.
- L-Noradrenaline/L-Adrenaline activates adra1ab group (adra1ab, adra1aa, adra1d, 112138073 [ADRA1B], 112152981 [ADRA1B]), adra2a group (adra2a, adra2b, adra2db, 112161824 [ADRA2A], 112162943 [ADRA2B], 112141982 [ADRA2C], 112145518 [ADRA2C], 112155680 [ADRA2C]) and adrb1 group (adrb1, adrb2a, adrb3a, 112142963 [ADRB2]).
- adrb1 group activates gnas group and gnai2b group.
- adra2a group activates gnai2b group.
- adra1ab group activates gna11b group.
- hcrt activates hcrtr2.
- hcrtr2 activates gna11b group and gnas group.
- prlh2 activates prlh2r group (prlh2r, prlhr2a, si:dkey-202l22.3, 112163312 [PRLHR]).
- prlh2r group activates gna11b group and gnai2b group.
- agt/112140908 [AGT] activates agtr1b and agtr2.
- agtr2 activates gnai2b group.
- gnai2b group activates nos1.
- agtr1b activates gna11b group.
- 112141111 [HAMP] inhibits slc40a1/si:ch211-254p10.2.
- Dopamine activates drd1b group (drd1b, drd5a, parietopsin, 112153809 [DRD1], 112157323 [DRD1], 112161963 [DRD5]), drd2l group (drd2l, drd2a, drd3, drd4a, drd4b, drd4-rs) and the complex of drd1b/112153809 [DRD1]/112157323 [DRD1] + drd2l/drd2a.
- drd2l group activates gnai2b group.
- drd1b group activates gnas group.
- drd1b/112153809 [DRD1]/112157323 [DRD1] activates gna11b group.
- drd1b/112153809 [DRD1]/112157323 [DRD1] binds drd2l/drd2a.
- pmch/pmchl activates mchr1a/mchr2b.
- mchr1a/mchr2b activates gna11b group and gnai2b group.
- 112148831 [OXT] activates oxtra/112144784 [OXTR].
- oxtra/112144784 [OXTR] activates gna11b group.
- avp activates avpr1aa/112158196 [AVPR1A] and avpr2b.1/112159343 [AVPR2]/112159763 [AVPR2].
- avpr2b.1/112159343 [AVPR2]/112159763 [AVPR2] activates gna11b group.
- avpr1aa/112158196 [AVPR1A] activates gnas group.
- igf1/igf2b/112158927 [IGF1] activates igf1ra/igf1rb.
- igf1ra/igf1rb activates irs2b group (irs2b, irs4b, si:ch211-284e13.4, si:ch73-335l21.1, 112160084 [IRS2]).
- irs2b group activates pik3cb group (pik3cb, pik3cd, pik3r3b, pik3r1, 112147412 [PIK3CA_B_D], 112150459 [PIK3CA_B_D], 112138447 [PIK3R1_2_3], 112147562 [PIK3R1_2_3], 112150308 [PIK3R1_2_3]).
- ins/112142690 [INS]/112153519 [INS] activates insra/insrb.
- insra/insrb activates irs2b group.
- gcgb/112160132 [GCG] activates gcgra/112154316 [GCGR].
- gcgra/112154316 [GCGR] activates gnas group and gna11b group.
- pdyn/112150674 [PENK] activates oprd1b group (oprd1b, oprd1a, oprk1, oprm1, oprl1, 112151643 [OPRK1]).
- oprd1b group activates gna11b group and gnai2b group.
- tshba/fshb/cga activates tshr/112140470 [TSHR].
- tshr/112140470 [TSHR] activates gnas group and gna11b group.
- gh1/smtla activates ghra/112156776 [GHR].
- ghra/112156776 [GHR] activates jak2b/jak2a.
- jak2b/jak2a activates stat5a/112162336 [STAT5B].
- beta-Endorphin activates oprd1b group.
- 112160250 [IAPP] activates calcr group (calcr, ramp1, ramp2, 112154557 [RAMP1], 112156699 [RAMP1], 112141743 [RAMP2], 112151482 [RAMP3]).
- calcr group activates gnas group.
- epor activates jak2b/jak2a.
- ghsra activates gnas group and gna11b group.
- cga activates fshr.
- fshr activates gnas group.
- 3',5'-Cyclic AMP activates rapgef3/rapgef4a/112147447 [RAPGEF4].
- lhb/cga activates lhcgr.
- lhcgr activates gnas group and gna11b group.
- alpha-Melanotropin/beta-Melanotropin/gamma-Melanotropin activates mc1r/mc2r/mc4r.
- mc1r/mc2r/mc4r activates gnas group, gnai2b group and gna11b group.
- Corticotropin activates mc1r/mc2r/mc4r.
- si:ch211-220m17.5/112145509 [GUCA2] activates gucy2ca/gucy2cb.
- gucy2ca/gucy2cb activates 3',5'-Cyclic GMP.
- cckbrb/cckar/cckbra activates gna11b group and gna12a group (gna12a, gna13b, gnb1b, gnb2, gnb3a, gnb3b, gnb5a, gnb5b, gng3, gng8, gng10, gng12a, gng13a, gng13b, gngt2b, 112154003 [GNA13], 112138520 [GNB1], 112150213 [GNB4], 112141216 [GNB5], 112150354 [GNB5], 112148683 [GNG2], 112161467 [GNG4], si:ch211-286b5.5, 112145888 [GNG5], 112147619 [GNG5], 112150949 [GNG5], 112147952 [GNG7], 112138939 [GNG12]).
- gna12a group activates rhoab group (rhoab, 112140870 [RHOA], 112144861 [RHOA], 112159206 [RHOA], 112159207 [RHOA]).
- prl2/prl activates prlra.
- prlra activates jak2b/jak2a.
- jak2b/jak2a activates stat3/stat5a/112162336 [STAT5B].
- Triiodothyronine activates thrb group (thrb, 112146690 [THRA], 112154145 [THRA], 112140550 [THRB]).
- 112161689 [VIP] activates ghrhra group (ghrhra, vipr1b, vipr2, 112147672 [VIPR1], 112150323 [VIPR1], 112139030 [VIPR2]).
- ghrhra group activates gnas group, gnai2b group and gna11b group.
- calca/112151690 [CALC] activates calcr.
- calcr activates gnas group, gnai2b group and gna11b group.
- Triiodothyronine activates itgav/112146702 [ITGB3]/112154448 [ITGB3].
- itgav/112146702 [ITGB3]/112154448 [ITGB3] activates plcb2 group and src/112144970 [SRC].
- Thyroxine activates itgav/112146702 [ITGB3]/112154448 [ITGB3].
- Calcitonin gene-related peptide 1/Calcitonin gene-related peptide 2 activates calcr.
- Estradiol-17beta activates esr1/esr2a/112142788 [ESR2] and gper1/118600179 [GPER1].
- gper1/118600179 [GPER1] activates gnas group.
- esr1/esr2a/112142788 [ESR2] activates src/112144970 [SRC].
- src/112144970 [SRC] activates pik3cb group.
- smad1/smad5/smad9 activates smad4a/112136593 [SMAD4]/112148176 [SMAD4].
- pth4/pthlhb/pthlha activates pth1r/pth3r.
- pth1r/pth3r activates gna11b group and gnas group.
- 112153006 [LEP] activates lepr.
- lepr activates jak2b/jak2a.
- thpo activates mpl.
- mpl activates jak2b/jak2a.
- adipor1a/adipor2 activates appl1.
- appl1 activates stk11.

Genes:
- pik3cb (112136442): phosphatidylinositol 4,5-bisphosphate 3-kinase catalytic subunit beta isoform [K00922; EC 2.7.1.153]
- 112147412: phosphatidylinositol 4,5-bisphosphate 3-kinase catalytic subunit alpha isoform [K00922; EC 2.7.1.153]
- 112150459: phosphatidylinositol 4,5-bisphosphate 3-kinase catalytic subunit alpha isoform [K00922; EC 2.7.1.153]
- pik3cd (112159170): phosphatidylinositol 4,5-bisphosphate 3-kinase catalytic subunit delta isoform isoform X3 [K00922; EC 2.7.1.153]
- dio1 (112136905): type I iodothyronine deiodinase [K01562; EC 1.21.99.4]
- 112138447: phosphatidylinositol 3-kinase regulatory subunit alpha [K02649]
- 112147562: phosphatidylinositol 3-kinase regulatory subunit gamma [K02649]
- pik3r3b (112150193): phosphoinositide-3-kinase, regulatory subunit 3b (gamma) isoform X1 [K02649]
- 112150308: phosphatidylinositol 3-kinase regulatory subunit gamma isoform X1 [K02649]
- pik3r1 (112163049): phosphatidylinositol 3-kinase regulatory subunit alpha [K02649]
- adra1ab (112136171): alpha-1A adrenergic receptor [K04135]
- adra1aa (112147982): adrenoceptor alpha 1Aa [K04135]
- 112138073: alpha-1A adrenergic receptor [K04136]
- 112152981: alpha-1B adrenergic receptor [K04136]
- adra1d (112156964): alpha-1D adrenergic receptor [K04137]
- adra2a (112137475): alpha-2A adrenergic receptor [K04138]
- 112161824: alpha-2A adrenergic receptor-like [K04138]
- adra2b (112148606): alpha-2B adrenergic receptor [K04139]
- 112162943: alpha-2B adrenergic receptor [K04139]
- 112141982: alpha-2Db adrenergic receptor [K04140]
- 112145518: alpha-2C adrenergic receptor [K04140]
- adra2db (112153018): alpha-2Db adrenergic receptor [K04140]
- 112155680: alpha-2 adrenergic receptor [K04140]
- adrb1 (112154216): beta-1 adrenergic receptor [K04141]
- 112142963: beta-2 adrenergic receptor [K04142]
- adrb2a (112153719): adrenoceptor beta 2, surface a [K04142]
- adrb3a (112147966): adrenoceptor beta 3a [K04143]
- drd1b (112142990): dopamine receptor D1b [K04144]
- 112153809: D(1) dopamine receptor [K04144]
- 112157323: D(1) dopamine receptor-like [K04144]
- drd2l (112143115): dopamine receptor D2 like [K04145]
- drd2a (112149964): dopamine receptor D2a [K04145]
- drd3 (112151030): D(3) dopamine receptor isoform X1 [K04146]
- drd4a (112139228): dopamine receptor D4a [K04147]
- drd4b (112141983): dopamine receptor D4b [K04147]
- drd4-rs (112157078): dopamine receptor D4 related sequence [K04147]
- agtr1b (112151103): type-1 angiotensin II receptor [K04166]
- agtr2 (112153026): type-2 angiotensin II receptor [K04167]
- cckbrb (112155437): cholecystokinin receptor [K04194]
- cckar (112156459): cholecystokinin receptor type A [K04194]
- cckbra (112160085): cholecystokinin receptor [K04194]
- mc1r (112160367): melanocyte-stimulating hormone receptor [K04199]
- mc2r (112141253): adrenocorticotropic hormone receptor [K04200]
- mc4r (112150984): melanocortin receptor 4 [K04202]
- oprd1b (112144105): opioid receptor, delta 1b [K04213]
- oprd1a (112160987): opioid receptor, delta 1a [K04213]
- oprk1 (112147536): kappa-type opioid receptor [K04214]
- 112151643: delta-type opioid receptor [K04214]
- oprm1 (112161977): mu-type opioid receptor [K04215]
- oprl1 (112159316): nociceptin receptor [K04216]
- sstr1b (112155866): somatostatin receptor type 1 [K04217]
- sstr2a (112141350): somatostatin receptor type 2 [K04218]
- 112141351: somatostatin receptor type 2 [K04218]
- 112146136: somatostatin receptor type 2 isoform X2 [K04218]
- 112137114: somatostatin receptor type 5 [K04219]
- sstr3a (112145907): somatostatin receptor type 5 isoform X1 [K04219]
- sstr5 (112137478): somatostatin-like receptor F_48D10.1 [K04221]
- 112145901: somatostatin receptor type 5 isoform X1 [K04221]
- avpr1aa (112152931): arginine vasopressin receptor 1Aa [K04226]
- 112158196: arg8-vasotocin receptor [K04226]
- avpr2b.1 (112145178): vasopressin V1b receptor [K04228]
- 112159343: vasopressin V2 receptor [K04228]
- 112159763: vasopressin V2 receptor [K04228]
- oxtra (112144490): oxytocin receptor [K04229]
- 112144784: isotocin receptor-like [K04229]
- hcrtr2 (112162172): orexin receptor type 2 [K04239]
- gper1 (112146546): G-protein coupled estrogen receptor 1 isoform X1 [K04246]
- 118600179: G-protein coupled estrogen receptor 1-like [K04246]
- fshr (112154509): follicle-stimulating hormone receptor [K04247]
- lhcgr (112162234): lutropin-choriogonadotropic hormone receptor [K04248]
- 112140470: thyrotropin receptor [K04249]
- tshr (112157598): thyrotropin receptor [K04249]
- 112139361: gonadotropin-releasing hormone II receptor isoform X1 [K04280]
- gnrhr4 (112152790): gonadotropin releasing hormone receptor 4 [K04280]
- 112160319: gonadotropin-releasing hormone II receptor [K04280]
- 112160369: putative gonadotropin-releasing hormone II receptor [K04280]
- trhrb (112138262): thyrotropin-releasing hormone receptor b [K04282]
- trhra (112141113): thyrotropin-releasing hormone receptor [K04282]
- trhr2 (112151882): thyrotropin releasing hormone receptor 2 [K04282]
- 112159382: thyrotropin-releasing hormone receptor [K04282]
- ghsra (112143358): growth hormone secretagogue receptor a [K04284]
- prlh2r (112147138): prolactin releasing hormone 2 receptor isoform X2 [K04314]
- prlhr2a (112147960): prolactin releasing hormone receptor 2a [K04314]
- si:dkey-202l22.3 (112149649): 7 transmembrane receptor domain-containing protein [K04314]
- 112163312: prolactin-releasing peptide receptor [K04314]
- mchr1a (112157506): melanin-concentrating hormone receptor 1 [K04320]
- 112137621: cAMP-dependent protein kinase catalytic subunit alpha isoform X1 [K04345; EC 2.7.11.11]
- prkacaa (112146515): protein kinase, cAMP-dependent, catalytic, alpha, genome duplicate a isoform X1 [K04345; EC 2.7.11.11]
- prkacbb (112147433): protein kinase, cAMP-dependent, catalytic, beta b isoform X1 [K04345; EC 2.7.11.11]
- prkacba (112150651): protein kinase, cAMP-dependent, catalytic, beta a isoform X1 [K04345; EC 2.7.11.11]
- gna12a (112137476): guanine nucleotide-binding protein subunit alpha-12a [K04346]
- 112138939: guanine nucleotide-binding protein G(I)/G(S)/G(O) subunit gamma-12 isoform X2 [K04347]
- gng12a (112144414): guanine nucleotide-binding protein G(I)/G(S)/G(O) subunit gamma-12a isoform X1 [K04347]
- 112147447: Rap guanine nucleotide exchange factor 4 [K04351]
- rapgef4a (112155522): Rap guanine nucleotide exchange factor 4 [K04351]
- jak2b (112148412): tyrosine-protein kinase JAK2 [K04447; EC 2.7.10.2]
- jak2a (112163270): tyrosine-protein kinase JAK2a [K04447; EC 2.7.10.2]
- smad4a (112136177): mothers against decapentaplegic homolog 4a isoform X1 [K04501]
- 112136593: mothers against decapentaplegic homolog 4 [K04501]
- 112148176: mothers against decapentaplegic homolog 4 [K04501]
- 112140870: rho-related GTP-binding protein RhoA-C [K04513]
- 112144861: transforming protein RhoA isoform X1 [K04513]
- 112159206: transforming protein RhoA [K04513]
- 112159207: transforming protein RhoA [K04513]
- rhoab (112159660): rho-related GTP-binding protein RhoA-B [K04513]
- ins (112141334): insulin [K04526]
- 112142690: insulin [K04526]
- 112153519: insulin isoform X1 [K04526]
- insra (112147354): insulin receptor a [K04527; EC 2.7.10.1]
- insrb (112150803): insulin receptor b isoform X1 [K04527; EC 2.7.10.1]
- 112152140: guanine nucleotide-binding protein G(o) subunit alpha isoform X2 [K04534]
- gnao1b (112160695): guanine nucleotide binding protein (G protein), alpha activating activity polypeptide O, b [K04534]
- 112138520: guanine nucleotide-binding protein G(I)/G(S)/G(T) subunit beta-1 [K04536]
- gnb1b (112145334): guanine nucleotide binding protein (G protein), beta polypeptide 1b [K04536]
- gnb2 (112142408): guanine nucleotide-binding protein G(I)/G(S)/G(T) subunit beta-2 [K04537]
- 112150213: guanine nucleotide-binding protein subunit beta-4 [K04538]
- 112141216: guanine nucleotide-binding protein subunit beta-5a [K04539]
- 112150354: guanine nucleotide-binding protein subunit beta-5a isoform X1 [K04539]
- gnb5a (112152297): guanine nucleotide-binding protein subunit beta-5a [K04539]
- gnb5b (112160378): guanine nucleotide-binding protein subunit beta-5b [K04539]
- gng3 (112142537): guanine nucleotide-binding protein G(I)/G(S)/G(O) subunit gamma-3 [K04540]
- 112161467: guanine nucleotide-binding protein G(I)/G(S)/G(O) subunit gamma-4 [K04541]
- si:ch211-286b5.5 (112137580): guanine nucleotide-binding protein G(I)/G(S)/G(O) subunit gamma-10 [K04542]
- 112145888: guanine nucleotide-binding protein G(I)/G(S)/G(O) subunit gamma-10 [K04542]
- 112147619: guanine nucleotide-binding protein G(I)/G(S)/G(O) subunit gamma-5 [K04542]
- 112150949: guanine nucleotide-binding protein G(I)/G(S)/G(O) subunit gamma-5 [K04542]
- 112147952: guanine nucleotide-binding protein G(I)/G(S)/G(O) subunit gamma-7 [K04543]
- gng8 (112141996): guanine nucleotide-binding protein G(I)/G(S)/G(O) subunit gamma-8 [K04544]
- gng10 (112162800): guanine nucleotide-binding protein G(I)/G(S)/G(O) subunit gamma-10 [K04545]
- gng13a (112137264): guanine nucleotide-binding protein G(I)/G(S)/G(O) subunit gamma-13 [K04547]
- gng13b (112146603): guanine nucleotide-binding protein G(I)/G(S)/G(O) subunit gamma-13 [K04547]
- gngt2b (112154477): guanine nucleotide-binding protein G(I)/G(S)/G(O) subunit gamma-T2 [K04549]
- calcr (112137868): calcitonin gene-related peptide type 1 receptor [K04576]
- crhr1 (112154261): corticotropin-releasing factor receptor 1 [K04578]
- crhr2 (112147323): corticotropin-releasing factor receptor 2 isoform X1 [K04579]
- gcgra (112146679): glucagon receptor isoform X1 [K04583]
- 112154316: glucagon receptor isoform X1 [K04583]
- ghrhrl (112150265): growth hormone releasing hormone receptor, like isoform X1 [K04584]
- pth1r (112147815): parathyroid hormone/parathyroid hormone-related peptide receptor isoform X1 [K04585]
- pth3r (112154012): parathyroid hormone 3 receptor isoform X1 [K04585]
- 112147672: vasoactive intestinal polypeptide receptor [K04589]
- ghrhra (112147759): growth hormone releasing hormone receptor a isoform X1 [K04589]
- 112150323: vasoactive intestinal polypeptide receptor 1 [K04589]
- vipr1b (112151520): vasoactive intestinal polypeptide receptor 1b [K04589]
- 112139030: vasoactive intestinal polypeptide receptor 2 [K04590]
- vipr2 (112141290): vasoactive intestinal polypeptide receptor 2 [K04590]
- 112144555: guanine nucleotide-binding protein G(i) subunit alpha-2 [K04630]
- gnai2b (112145165): guanine nucleotide-binding protein G(i) subunit alpha-2b [K04630]
- 112152429: guanine nucleotide-binding protein G(i) subunit alpha-1 [K04630]
- gnai1 (112158166): guanine nucleotide-binding protein G(i) subunit alpha-1 [K04630]
- gnai3 (112158895): guanine nucleotide-binding protein G(i) subunit alpha [K04630]
- 112145513: guanine nucleotide-binding protein G(s) subunit alpha [K04632]
- gnas (112158811): guanine nucleotide-binding protein G(s) subunit alpha [K04632]
- 112148434: guanine nucleotide-binding protein G(q) subunit alpha [K04634]
- 112163036: guanine nucleotide-binding protein G(q) subunit alpha isoform X1 [K04634]
- gna11b (112143250): guanine nucleotide-binding protein subunit alpha-11b isoform X1 [K04635]
- 112150368: guanine nucleotide-binding protein G(q) subunit alpha isoform X1 [K04635]
- gna14a (112148947): guanine nucleotide-binding protein subunit alpha-14 [K04636]
- 112150647: guanine nucleotide-binding protein subunit alpha-15 [K04637]
- 112154003: guanine nucleotide-binding protein subunit alpha-13 [K04639]
- gna13b (112157938): guanine nucleotide-binding protein subunit alpha-13b [K04639]
- amh (112137066): anti-mullerian hormone [K04665]
- 112161943: bone morphogenetic protein receptor type-1A [K04673; EC 2.7.11.30]
- acvr1l (112143146): activin receptor type-1 [K04675; EC 2.7.11.30]
- 112155430: activin receptor type-1 [K04675; EC 2.7.11.30]
- smad1 (112137494): mothers against decapentaplegic homolog 1 [K04676]
- stat3 (112146943): signal transducer and activator of transcription 3 isoform X1 [K04692]
- mchr2b (112153447): melanin-concentrating hormone receptor 2 [K05054]
- lepr (112150850): leptin receptor isoform X1 [K05062]
- epor (112146323): erythropoietin receptor isoform X1 [K05079]
- ghra (112148157): growth hormone receptor a [K05080]
- 112156776: prolactin receptor isoform X1 [K05080]
- prlra (112163347): prolactin receptor [K05081]
- mpl (112150643): thrombopoietin receptor isoform X1 [K05082]
- igf1ra (112152311): insulin-like growth factor 1a receptor isoform X2 [K05087; EC 2.7.10.1]
- igf1rb (112160640): LOW QUALITY PROTEIN: insulin-like growth factor 1 receptor [K05087; EC 2.7.10.1]
- pomca (112156827): proopiomelanocortin a [K05228]
- pmch (112158079): pro-melanin-concentrating hormone [K05229]
- pmchl (112163292): pro-melanin-concentrating hormone [K05229]
- 112149597: somatostatin [K05237]
- sst1.2 (112149651): somatostatin [K05237]
- sst5 (112156450): somatostatin [K05237]
- avp (112147946): arginine vasopressin [K05242]
- 112148831: oxytocin-neurophysin 1 [K05243]
- hcrt (112146739): hypocretin (orexin) neuropeptide [K05246]
- tshba (112145255): thyrotropin subunit beta [K05251]
- fshb (112160446): thyrotropin subunit beta [K05251]
- gnrh2 (112145366): progonadoliberin-2 [K05252]
- gnrh3 (112162063): gonadotropin-releasing hormone 3 [K05252]
- trh (112158645): thyrotropin-releasing hormone [K05253]
- 112144393: corticotropin-releasing hormone [K05256]
- crhb (112151033): corticotropin-releasing hormone [K05256]
- ucn3l (112156985): urocortin 2/3 [K05257]
- gcgb (112154931): glucagon [K05259]
- 112160132: glucagon [K05259]
- ghrh (112145185): growth hormone-releasing hormone [K05260]
- 112161689: vasoactive intestinal peptide [K05264]
- mlnr (112149656): motilin receptor [K05266]
- 112158142: uncharacterized protein LOC112158142 [K05266]
- prlh2 (112151419): prolactin-releasing peptide [K05269]
- 112153006: leptin [K05424]
- gh1 (112139712): growth hormone [K05438]
- smtla (112149555): growth hormone [K05438]
- prl2 (112140050): prolactin [K05439]
- prl (112146698): prolactin [K05439]
- igf1 (112157480): insulin-like growth factor 1 [K05459]
- 112158927: insulin-like growth factor 1 [K05459]
- 112146690: thyroid hormone receptor alpha isoform X1 [K05547]
- 112154145: thyroid hormone receptor alpha [K05547]
- 112144970: proto-oncogene tyrosine-protein kinase Src isoform X1 [K05704; EC 2.7.10.2]
- src (112158705): proto-oncogene tyrosine-protein kinase Src isoform X1 [K05704; EC 2.7.10.2]
- drd5a (112144509): D(1B) dopamine receptor [K05840]
- parietopsin (112151858): parietopsin [K05840]
- 112161963: D(1)-like dopamine receptor [K05840]
- plcb2 (112150483): 1-phosphatidylinositol 4,5-bisphosphate phosphodiesterase beta-2 [K05858; EC 3.1.4.11]
- plcb3 (112155970): 1-phosphatidylinositol 4,5-bisphosphate phosphodiesterase beta-3 isoform X1 [K05858; EC 3.1.4.11]
- plcb1l (112158335): 1-phosphatidylinositol 4,5-bisphosphate phosphodiesterase beta-1 isoform X1 [K05858; EC 3.1.4.11]
- 112158337: 1-phosphatidylinositol 4,5-bisphosphate phosphodiesterase beta-4 [K05858; EC 3.1.4.11]
- 112161697: 1-phosphatidylinositol 4,5-bisphosphate phosphodiesterase beta-1 [K05858; EC 3.1.4.11]
- itgav (112154815): integrin alpha-V [K06487]
- 112146702: integrin beta-3 [K06493]
- 112154448: integrin beta-3 [K06493]
- thpo (112147551): thrombopoietin [K06854]
- irs2b (112155149): insulin receptor substrate 2 [K07187]
- irs4b (112156084): insulin receptor substrate 2-B [K07187]
- 112160084: insulin receptor substrate 2 [K07187]
- adipor1a (112145335): adiponectin receptor [K07297]
- adipor2 (112157472): adiponectin receptor [K07297]
- stk11 (112147794): serine/threonine-protein kinase STK11 [K07298; EC 2.7.11.1]
- prkg1b (112161974): cGMP-dependent protein kinase 1 isoform X1 [K07376; EC 2.7.11.12]
- gnb3a (112143693): guanine nucleotide-binding protein G(I)/G(S)/G(T) subunit beta-3a [K07825]
- gnb3b (112159608): guanine nucleotide-binding protein G(I)/G(S)/G(T) subunit beta-3b [K07825]
- 112148683: guanine nucleotide-binding protein G(I)/G(S)/G(O) subunit gamma-2 [K07826]
- rapgef3 (112158872): Rap guanine nucleotide exchange factor 3 [K08014]
- 112160250: islet amyloid polypeptide [K08039]
- adcy1a (112147429): adenylate cyclase type 1 isoform X1 [K08041; EC 4.6.1.1]
- 112150580: adenylate cyclase type 1 [K08041; EC 4.6.1.1]
- adcy2b (112136286): adenylate cyclase type 2b [K08042; EC 4.6.1.1]
- adcy2a (112143511): adenylate cyclase type 2 [K08042; EC 4.6.1.1]
- 112151984: adenylate cyclase type 3 isoform X1 [K08043; EC 4.6.1.1]
- 112158145: adenylate cyclase type 3 [K08043; EC 4.6.1.1]
- adcy5 (112154945): adenylate cyclase type 5 isoform X1 [K08045; EC 4.6.1.1]
- 112158993: adenylate cyclase type 6 [K08046; EC 4.6.1.1]
- 112159026: adenylate cyclase type 6 [K08046; EC 4.6.1.1]
- adcy7 (112160437): adenylate cyclase type 7 isoform X1 [K08047; EC 4.6.1.1]
- adcy8 (112144246): adenylate cyclase type 8 [K08048; EC 4.6.1.1]
- 112156739: adenylate cyclase type 8 isoform X2 [K08048; EC 4.6.1.1]
- si:dkey-206f10.1 (112158536): adenylate cyclase type 8 [K08048; EC 4.6.1.1]
- adcy9a (112137465): adenylate cyclase type 9 isoform X1 [K08049; EC 4.6.1.1]
- 112146809: adenylate cyclase type 9 [K08049; EC 4.6.1.1]
- slc16a10 (112158346): monocarboxylate transporter 10 [K08187]
- slc16a2 (112153064): monocarboxylate transporter 8 [K08231]
- 112140550: thyroid hormone receptor beta isoform X1 [K08362]
- thrb (112162503): thyroid hormone receptor beta isoform X1 [K08362]
- 112154557: receptor activity-modifying protein 3 isoform X1 [K08447]
- ramp1 (112154783): receptor activity-modifying protein 1 isoform X1 [K08447]
- 112156699: receptor activity-modifying protein 1 [K08447]
- 112141743: receptor activity-modifying protein 2 [K08448]
- ramp2 (112146094): receptor activity-modifying protein 2 isoform X1 [K08448]
- 112151482: receptor activity-modifying protein 3 [K08449]
- lhb (112161844): lutropin subunit beta [K08521]
- cga (112150314): glycoprotein hormones alpha chain [K08522]
- esr1 (112157948): estrogen receptor [K08550]
- 112142788: estrogen receptor beta [K08551]
- esr2a (112158498): estrogen receptor 2a [K08551]
- appl1 (112140655): DCC-interacting protein 13 alpha [K08733]
- slco1c1 (112149251): solute carrier organic anion transporter family member 1C1 isoform X1 [K08747]
- 112152177: solute carrier organic anion transporter family member 1C1 [K08747]
- slco1d1 (112158046): solute carrier organic anion transporter family, member 1D1 [K08747]
- 112160226: solute carrier organic anion transporter family member 1C1 isoform X2 [K08747]
- 112140908: angiotensinogen [K09821]
- agt (112161371): angiotensinogen [K09821]
- stat5a (112146942): signal transducer and activator of transcription 5A isoform X1 [K11224]
- 112162336: signal transducer and activator of transcription 5B [K11224]
- gucy2ca (112146531): heat-stable enterotoxin receptor [K12320; EC 4.6.1.2]
- gucy2cb (112154200): heat-stable enterotoxin receptor [K12320; EC 4.6.1.2]
- 112136586: atrial natriuretic peptide receptor 1 [K12323; EC 4.6.1.2]
- 112156508: atrial natriuretic peptide receptor 1 [K12324; EC 4.6.1.2]
- 112163198: atrial natriuretic peptide receptor 2 [K12324; EC 4.6.1.2]
- npr3 (112137681): atrial natriuretic peptide clearance receptor [K12325]
- 112151690: calcitonin [K12332]
- calca (112160761): calcitonin [K12332]
- nppal (112140024): natriuretic peptide C [K12336]
- nppcl2 (112141510): natriuretic peptide C [K12336]
- nppcl (112143721): natriuretic peptide C [K12336]
- nppc (112150562): natriuretic peptide C [K12336]
- nos1 (112148312): nitric oxide synthase, brain isoform X1 [K13240; EC 1.14.13.39]
- bmpr1ba (112148815): bone morphogenetic protein receptor type-1B [K13578; EC 2.7.11.30]
- bmpr1bb (112163021): bone morphogenetic protein receptor, type IBb [K13578; EC 2.7.11.30]
- igf2b (112152449): insulin-like growth factor 2 [K13769]
- si:ch211-254p10.2 (112143818): solute carrier family 40 member 1 [K14685]
- slc40a1 (112154854): solute carrier family 40 member 1 [K14685]
- 112140210: ferroxidase HEPHL1 [K14735; EC 1.16.3.1]
- pdyn (112140834): proenkephalin-B [K15840]
- si:ch211-284e13.4 (112142839): insulin receptor substrate 1-B [K16172]
- si:ch73-335l21.1 (112155960): insulin receptor substrate 1-B [K16172]
- smad5 (112153580): mothers against decapentaplegic homolog 5 [K16790]
- smad9 (112139832): mothers against decapentaplegic homolog 9 [K16791]
- dio2 (112147170): type II iodothyronine deiodinase [K17904; EC 1.21.99.4]
- 112150674: proenkephalin-A [K18832]
- prkg2 (112137683): cGMP-dependent protein kinase 2 isoform X2 [K19477; EC 2.7.11.12]
- prkg3 (112158429): cGMP-dependent protein kinase 1 isoform X1 [K19477; EC 2.7.11.12]
- 112161926: cGMP-dependent protein kinase 2 [K19477; EC 2.7.11.12]
- pth4 (112140002): parathyroid hormone-related hormone [K22608]
- pthlhb (112152675): parathyroid hormone-related hormone [K22608]
- pthlha (112157605): parathyroid hormone-related hormone [K22608]
- 112141111: hepcidin [K23106]
- ucn1 (112158383): urocortin [K23142]
- si:ch211-220m17.5 (112145489): guanylate cyclase activator 2 [K25556]
- 112145509: guanylate cyclase activator 2 [K25556]

This pathway is Hormone signaling - Oryzias melastigma (Indian medaka).
KEGG pathway oml04081
Class: Environmental Information Processing > Signaling molecules and interaction
